Pathway: Non-homologous end-joining - Gracilibacillus salitolerans
KEGG pathway grc03450
Organism: Gracilibacillus salitolerans (Prokaryotes > Bacteria > Bacilli > Gracilibacillus)
Genes are placed on KEGG's reference pathway by orthology. The organism may not use every step.
Class: Genetic Information Processing > Replication and repair

Nonhomologous end joining (NHEJ) eliminates DNA double-strand breaks (DSBs) by direct ligation. NHEJ involves binding of the KU heterodimer to double-stranded DNA ends, recruitment of DNA-PKcs (MRX complex in yeast), processing of ends, and recruitment of the DNA ligase IV (LIG4)-XRCC4 complex, which brings about ligation. A recent study shows that bacteria accomplish NHEJ using just two proteins (Ku and DNA ligase), whereas eukaryotes require many factors. NHEJ repairs DSBs at all stages of the cell cycle, bringing about the ligation of two DNA DSBs without the need for sequence homology, and so is error-prone.

Genes:
  GI584_13535: Ku protein [K10979]
  ligD (GI584_13540): DNA ligase D [K01971; EC 6.5.1.1]
